# Ackr3
Organism: Rattus norvegicus (translated from human by orthology)
Modification: phosphorylation
Evidence: text mining, prediction, high-throughput screens or automatic expansion of pathway diagrams; not curated as such by hand; the effect may be indirect
Protein name: Atypical chemokine receptor 3

Proteins and sites reported downstream:
1. Egfr: Tyr1109 [REACH; PMID 26921391]